RNA processing > organelle machinery > pre-mRNA splicing > plastidial RNA splicing > group-II intron splicing > RNA helicase (ISE2)
Triticum turgidum, MapMan bin assignment (PLAZA 5.0)

Identifier: 16.11.4.1.1.3
Parent bin: RNA processing > organelle machinery > pre-mRNA splicing > plastidial RNA splicing > group-II intron splicing

Genes assigned to this bin (2):
- TRITD6Av1G191890
- TRITD6Bv1G182800
